A KEGG organism pathway
Organism: Helicobacter suis (Prokaryotes > Bacteria > Campylobacterota > Helicobacter)
Derived from the reference map by orthology, which does not show that the pathway is active here.

## Reactions
L-Alanine <=> D-Alanine (R00401, EC 5.1.1.1). Catalysed by alanine racemase: alr (NHP194022_03630).
D-Alanine => D-Alanyl-D-alanine. ATP + 2 D-Alanine <=> ADP + Orthophosphate + D-Alanyl-D-alanine (R01150, EC 6.3.2.4). Catalysed by D-alanine-D-alanine ligase: ddl (NHP194022_15230).
D-Glutamate => UDP-N-acetylmuramoyl-L-alanyl-D-glutamate. ATP + UDP-N-acetylmuramoyl-L-alanine + D-Glutamate <=> ADP + Orthophosphate + UDP-N-acetylmuramoyl-L-alanyl-D-glutamate (R02783, EC 6.3.2.9). Catalysed by UDP-N-acetylmuramoylalanine--D-glutamate ligase: murD (NHP194022_10510).
L-Glutamate <=> D-Glutamate (R00260, EC 5.1.1.3). Catalysed by glutamate racemase: murI (NHP194022_12490).
D-Phenylalanine => Phenylpyruvate. D-Phenylalanine + H2O + Quinone <=> Phenylpyruvate + Ammonia + Hydroquinone (R01374, EC 1.4.5.1). Catalysed by D-amino-acid dehydrogenase: dadA (NHP194022_03650).
LL-2,6-Diaminoheptanedioate <=> meso-2,6-Diaminoheptanedioate (R02735, EC 5.1.1.7). Catalysed by diaminopimelate epimerase: dapF (NHP194022_03760).
meso-2,6-Diaminoheptanedioate => L-Lysine. meso-2,6-Diaminoheptanedioate <=> L-Lysine + CO2 (R00451, EC 4.1.1.20). Catalysed by diaminopimelate decarboxylase: NHP194022_07190.

The pathway described above: D-Amino acid metabolism - Helicobacter suis
KEGG pathway hsh00470
Class: Metabolism > Metabolism of other amino acids
